Lipopolysaccharide biosynthesis in Thermomonas fusca

Class: Bacterial outer membrane biogenesis. Proteins placed by automatic annotation (unreviewed entries).

Member: 3-deoxy-8-phosphooctulonate synthase (EC 2.5.1.55). Genes: kdsA (E5S66_08990, A0A5R9PFY1)
  D-arabinose 5-phosphate + phosphoenolpyruvate + H2O = 3-deoxy-alpha-D-manno-2-octulosonate-8-phosphate + phosphate [RHEA:14053]
Member: Kdo2-lipid IVA acyltransferase (EC 2.3.1.241). Genes: lpxL (E5S66_03055, A0A5R9PIG4)
  an alpha-Kdo-(2->4)-alpha-Kdo-(2->6)-lipid IVA + a fatty acyl-[ACP] = an alpha-Kdo-(2->4)-alpha-Kdo-(2->6)-(acyl)-lipid IVA + holo-[ACP] [RHEA:69396]
